Ether lipid biosynthesis in Lepisosteus oculatus

Class: Glycerolipid metabolism. Proteins placed by automatic annotation (unreviewed entries).

Member: alkylglycerone-phosphate synthase (EC 2.5.1.26). Genes: ENSLOCG00000006956.1 (W5MJ60)
  a long chain fatty alcohol + a 1-acylglycerone 3-phosphate = a 1-O-alkylglycerone 3-phosphate + a long-chain fatty acid + H(+) [RHEA:36171]
